One subsystem of cokagem C.okamuranus carotenoid curated, a genome-scale metabolic model of Cladosiphon okamuranus: 10 reactions and 48 genes.

1. enolase
   2-phospho-D-glycerate <=> H2O + phosphoenolpyruvate  (cytosol)
   Genes: (g5866.t1) or (g7970.t1) or (g9734.t1)

2. pyruvate kinase
   phosphoenolpyruvate + H+ + ADP => pyruvate + ATP  (cytosol)
   Genes: (g5369.t1) or (g7969.t1) or (g14017.t1)

3. hexokinase
   D-glucopyranose + ATP => D-glucopyranose 6-phosphate + ADP + H+  (cytosol)
   Genes: (g10008.t1) or (g18541.t1) or (g11005.t1) or (g13592.t1)

4. glucose-6-phosphate isomerase
   D-glucopyranose 6-phosphate <=> β-D-fructofuranose 6-phosphate  (cytosol)
   Genes: (g12635.t1) or (g14866.t1) or (g18777.t1)

5. 6-phosphofructokinase
   ATP + β-D-fructofuranose 6-phosphate => β-D-fructose 1,6-bisphosphate + H+ + ADP  (cytosol)
   Genes: (g5933.t1) or (g5358.t1) or (g5878.t1)

6. fructose bisphosphate aldolase
   β-D-fructose 1,6-bisphosphate <=> glycerone phosphate + D-glyceraldehyde 3-phosphate  (cytosol)
   Genes: (g17487.t1) or (g4912.t1) or (g3560.t1) or (g8417.t1)

7. triose-phosphate isomerase
   D-glyceraldehyde 3-phosphate <=> glycerone phosphate  (cytosol)
   Genes: (g15780.t1) or (g15264.t1) or (g9588.t1) or (g4990.t1)

8. glyceraldehyde 3-phosphate dehydrogenase
   NAD+ + D-glyceraldehyde 3-phosphate + phosphate <=> H+ + 3-phospho-D-glyceroyl-phosphate + NADH  (cytosol)
   Genes: (g12721.t1) or (g9588.t1) or (g8996.t1) or (g4137.t1) or (g8996.t3) or (g8996.t2) or (g14585.t1) or (g17525.t1) or (g4849.t1)

9. phosphoglycerate kinase
   3-phospho-D-glycerate + ATP <=> 3-phospho-D-glyceroyl-phosphate + ADP  (cytosol)
   Genes: (g6291.t1) or (g5488.t1) or (g4018.t1) or (g11028.t1) or (g4018.t2) or (g4018.t3) or (g10372.t1)

10. phosphoglycerate mutase
   2-phospho-D-glycerate <=> 3-phospho-D-glycerate  (cytosol)
   Genes: (g18443.t1) or (g8703.t1) or (g9669.t1) or (g7707.t1) or (g8432.t1) or (g3641.t1) or (g12654.t1) or (g14477.t1) or (g14477.t2)

Subsystem: glycolysis III (from glucose)